Arginine biosynthesis - Lolium perenne (perennial ryegrass)
KEGG pathway lper00220
Organism: Lolium perenne (perennial ryegrass) (Eukaryotes > Plants > Monocots > Grass family)
Derived from the reference map by orthology, which does not show that the pathway is active here.
Class: Metabolism > Amino acid metabolism

Ornithine biosynthesis, glutamate => ornithine (module M00028, complete in this genome):
(1) L-Glutamate => N-Acetyl-L-glutamate. Acetyl-CoA + L-Glutamate <=> CoA + N-Acetyl-L-glutamate (R00259, EC 2.3.1.1). Catalysed by glutamate N-acetyltransferase / amino-acid N-acetyltransferase: 127295950; amino-acid N-acetyltransferase: 127326149, 127332852.
(2) N-Acetyl-L-glutamate => N-Acetyl-L-glutamate 5-phosphate. ATP + N-Acetyl-L-glutamate <=> ADP + N-Acetyl-L-glutamate 5-phosphate (R02649, EC 2.7.2.8). Catalysed by acetylglutamate kinase: 127335840.
(3) N-Acetyl-L-glutamate 5-phosphate => N-Acetyl-L-glutamate 5-semialdehyde. N-Acetyl-L-glutamate 5-semialdehyde + Orthophosphate + NADP+ <=> N-Acetyl-L-glutamate 5-phosphate + NADPH + H+ (R03443, EC 1.2.1.38). Catalysed by N-acetyl-gamma-glutamyl-phosphate reductase: 127293824, 127321163.
(4) N-Acetyl-L-glutamate 5-semialdehyde => N-Acetylornithine. N-Acetylornithine + 2-Oxoglutarate <=> N-Acetyl-L-glutamate 5-semialdehyde + L-Glutamate (R02283, EC 2.6.1.11). Catalysed by acetylornithine aminotransferase: 127345261, 127345271.
(5) N-Acetylornithine => L-Ornithine. N-Acetylornithine + H2O <=> Acetate + L-Ornithine (R00669, EC 3.5.1.14, 3.5.1.16). Catalysed by acetylornithine deacetylase: 127306611; aminoacylase: 127316802, 127317768. Alternatively: N-Acetylornithine + L-Glutamate <=> L-Ornithine + N-Acetyl-L-glutamate (R02282, EC 2.3.1.35). Catalysed by glutamate N-acetyltransferase / amino-acid N-acetyltransferase: 127295950.

Arginine biosynthesis, ornithine => arginine (module M00844, complete in this genome):
(1) Carbamoyl phosphate + L-Ornithine => L-Citrulline. Carbamoyl phosphate + L-Ornithine <=> Orthophosphate + L-Citrulline (R01398, EC 2.1.3.3). Catalysed by ornithine carbamoyltransferase: 127306507.
(2) L-Citrulline + L-Aspartate => N-(L-Arginino)succinate. ATP + L-Citrulline + L-Aspartate <=> AMP + Diphosphate + N-(L-Arginino)succinate (R01954, EC 6.3.4.5). Catalysed by argininosuccinate synthase: 127315584.
(3) N-(L-Arginino)succinate => L-Arginine + Fumarate. N-(L-Arginino)succinate <=> Fumarate + L-Arginine (R01086, EC 4.3.2.1). Catalysed by argininosuccinate lyase: 127295642, 127302424.

Ornithine-ammonia cycle (module M00978, partly present):
(1) Ammonia => L-Glutamine. ATP + L-Glutamate + Ammonia <=> ADP + Orthophosphate + L-Glutamine (R00253, EC 6.3.1.2). Catalysed by glutamine synthetase: 127336811, 127296440, 127296441, 127306219, 127293176.
(2) L-Glutamine => Carbamoyl phosphate. 2 ATP + L-Glutamine + HCO3- + H2O <=> 2 ADP + Orthophosphate + L-Glutamate + Carbamoyl phosphate (R00575, EC 6.3.5.5). Catalysed by carbamoyl-phosphate synthase large subunit: 127342687; carbamoyl-phosphate synthase small subunit: 127300202.
(3) Carbamoyl phosphate => L-Citrulline. Reaction R01398 (127306507), as in step 1 of module M00844.
(4) L-Citrulline => N-(L-Arginino)succinate. Reaction R01954 (127315584), as in step 2 of module M00844.
(5) N-(L-Arginino)succinate => L-Arginine. Reaction R01086 (127295642, 127302424), as in step 3 of module M00844.
(6) L-Arginine => CO2 + Ammonia. Reaction R13308. No gene is listed for this step.

Further reactions:
  N-Acetyl-L-citrulline => L-Citrulline. N-Acetyl-L-citrulline + H2O <=> Acetate + L-Citrulline (R09107, EC 3.5.1.16). Catalysed by acetylornithine deacetylase: 127306611.
  L-Arginine => L-Ornithine + Urea. L-Arginine + H2O <=> L-Ornithine + Urea (R00551, EC 3.5.3.1). Catalysed by arginase: 127330989.
  L-Glutamate <=> Ammonia. L-Glutamate + NAD+ + H2O <=> 2-Oxoglutarate + Ammonia + NADH + H+ (R00243, EC 1.4.1.3). Catalysed by glutamate dehydrogenase (NAD(P)+): 127335795, 127292431.
  L-Glutamate <=> Ammonia. L-Glutamate + NADP+ + H2O <=> 2-Oxoglutarate + Ammonia + NADPH + H+ (R00248, EC 1.4.1.3, 1.4.1.4). Catalysed by glutamate dehydrogenase (NAD(P)+): 127335795, 127292431; glutamate dehydrogenase (NADP+): 127318361.
  L-Arginine <=> L-Citrulline. 2 L-Arginine + 4 Oxygen + 3 NADPH + 3 H+ <=> 2 Nitric oxide + 2 L-Citrulline + 3 NADP+ + 4 H2O (R00557, EC 1.14.13.39). Catalysed by nitric oxide-associated protein 1, plant: 127309006.
  L-Glutamine => Ammonia. L-Glutamine + H2O <=> L-Glutamate + Ammonia (R00256, EC 6.3.5.5). Catalysed by carbamoyl-phosphate synthase large subunit: 127342687; carbamoyl-phosphate synthase small subunit: 127300202.
  Urea => Ammonia + HCO3-. Urea + 2 H2O <=> HCO3- + 2 Ammonia (R13420, EC 3.5.1.5). Catalysed by urease: 127292080.
  2-Oxoglutarate => L-Glutamate. L-Alanine + 2-Oxoglutarate <=> Pyruvate + L-Glutamate (R00258, EC 2.6.1.2). Catalysed by alanine transaminase: 127298141, 127301474, 127304767, 127304778, 127332663; glutamate--glyoxylate aminotransferase: 127334108.
  2-Oxoglutarate => L-Glutamate. L-Aspartate + 2-Oxoglutarate <=> Oxaloacetate + L-Glutamate (R00355, EC 2.6.1.1). Catalysed by aspartate aminotransferase, chloroplastic: 127305154; aspartate aminotransferase, cytoplasmic: 127343967; aspartate aminotransferase, mitochondrial: 127314098, 127321011.

Compounds on the reference map, across all species:
CO2; Ammonia; L-Glutamate; 2-Oxoglutarate; L-Aspartate; L-Arginine; L-Glutamine; L-Ornithine; Urea; Fumarate; Carbamoyl phosphate; L-Citrulline; N-Acetylornithine; N-Acetyl-L-glutamate; Urea-1-carboxylate; N-Acetyl-L-glutamate 5-semialdehyde; N-(L-Arginino)succinate; N-Acetyl-L-glutamate 5-phosphate; N-Acetyl-L-citrulline; LysW-L-glutamate; LysW-L-glutamyl 5-phosphate; LysW-L-glutamate 5-semialdehyde; LysW-L-ornithine

Modules complete in this genome:
  Ornithine biosynthesis, glutamate => ornithine (M00028)
  Arginine biosynthesis, ornithine => arginine (M00844)

Related pathways:
  Citrate cycle (TCA cycle); Pyrimidine metabolism; Alanine, aspartate and glutamate metabolism; Arginine and proline metabolism; D-Amino acid metabolism; Nitrogen metabolism
